# Penicillin and cephalosporin biosynthesis - Dolichospermum compactum
KEGG pathway dcm00311
Organism: Dolichospermum compactum (Prokaryotes > Bacteria > Cyanobacteriota > Dolichospermum)
Genes are placed on KEGG's reference pathway by orthology. The organism may not use every step.
Only part of this genome's gene assignments is listed here.
Class: Metabolism > Biosynthesis of other secondary metabolites

Penicillins (Penams) and cephalosporins (cephems) are beta-lactam antibiotics containing 6-aminopenicillanate (6-APA) and 7-aminocephalosporanate (7-ACA) nuclei, respectively. 6-APA and 7-ACA are key intermediates for a variety of semisynthetic penicillin and cephalosporin derivatives. Penicillins are produced only by fungi, while cephalosporins (including cephamycins) are produced by fungi and bacteria. Both antibiotics are synthesized from L-2-aminoadipate, L-cysteine and L-valine through a common pathway. It starts with the condensation of these three amino acids by the non-ribosomal peptide synthetase to form the tripeptide delta-(L-2-aminoadipyl)-L-cysteinyl-D-valine (ACV). The linear ACV tripeptide is then converted to bicyclic isopenicillin N by isopenicillin N synthase, in which the beta-lactam ring is formed. Isopenicillin N is the branch point of penicillin and cephalosporin pathways.

## Reactions
  Penicillin => Penicilloic acid. Penicillin + H2O <=> Penicilloic acid (R06363, EC 3.5.2.6). Catalysed by beta-lactamase class A: NIES806_20720.
